DTTP biosynthesis in Eubacterium coprostanoligenes

Class: Pyrimidine metabolism. Proteins placed by automatic annotation (unreviewed entries).

Member: thymidylate synthase (EC 2.1.1.45). Genes: thyA (SAMN02745114_01288, A0A1T4MJD9)
  dUMP + (6R)-5,10-methylene-5,6,7,8-tetrahydrofolate = 7,8-dihydrofolate + dTMP [RHEA:12104]
